Pyruvate metabolism - Adelges cooleyi (spruce gall adelgid)
KEGG pathway acoo00620
Organism: Adelges cooleyi (spruce gall adelgid) (Eukaryotes > Animals > Insects > other Insecta)
Derived from the reference map by orthology, which does not show that the pathway is active here.
Class: Metabolism > Carbohydrate metabolism

Pyruvate oxidation, pyruvate => acetyl-CoA (module M00307, complete in this genome):
1) Pyruvate + Thiamin diphosphate => 2-(alpha-Hydroxyethyl)thiamine diphosphate. Pyruvate + Thiamin diphosphate <=> 2-(alpha-Hydroxyethyl)thiamine diphosphate + CO2 (R00014, EC 1.2.4.1). Catalysed by pyruvate dehydrogenase E1 component subunit alpha: 126835177, 126845591; pyruvate dehydrogenase E1 component subunit beta: Pdhb (126847096).
2) 2-(alpha-Hydroxyethyl)thiamine diphosphate + Enzyme N6-(lipoyl)lysine <=> [Dihydrolipoyllysine-residue acetyltransferase] S-acetyldihydrolipoyllysine + Thiamin diphosphate (R03270, EC 1.2.4.1). Catalysed by pyruvate dehydrogenase E1 component subunit alpha: 126835177, 126845591; pyruvate dehydrogenase E1 component subunit beta: Pdhb.
3) [Dihydrolipoyllysine-residue acetyltransferase] S-acetyldihydrolipoyllysine <=> Acetyl-CoA + Enzyme N6-(dihydrolipoyl)lysine. Acetyl-CoA + Enzyme N6-(dihydrolipoyl)lysine <=> CoA + [Dihydrolipoyllysine-residue acetyltransferase] S-acetyldihydrolipoyllysine (R02569, EC 2.3.1.12). Catalysed by pyruvate dehydrogenase E2 component (dihydrolipoyllysine-residue acetyltransferase): 126842710, 126842905.
Alternative to steps 1-3: Pyruvate => Acetyl-CoA. Pyruvate + CoA + NAD+ <=> Acetyl-CoA + CO2 + NADH + H+ (R00209, EC 1.2.1.104). Catalysed by pyruvate dehydrogenase E1 component subunit alpha: 126835177, 126845591; pyruvate dehydrogenase E1 component subunit beta: Pdhb; dihydrolipoyl dehydrogenase: 126839212; pyruvate dehydrogenase E2 component (dihydrolipoyllysine-residue acetyltransferase): 126842710, 126842905.
4) Enzyme N6-(dihydrolipoyl)lysine <=> Enzyme N6-(lipoyl)lysine. Enzyme N6-(dihydrolipoyl)lysine + NAD+ <=> Enzyme N6-(lipoyl)lysine + NADH + H+ (R07618, EC 1.8.1.4). Catalysed by dihydrolipoyl dehydrogenase: 126839212.

Further reactions:
(S)-Malate <=> Pyruvate + CO2. (S)-Malate + NADP+ <=> Pyruvate + CO2 + NADPH + H+ (R00216, EC 1.1.1.40). Catalysed by malate dehydrogenase (oxaloacetate-decarboxylating)(NADP+): Men-b (126842663), 126843198.
Oxaloacetate <=> (S)-Malate. (S)-Malate + NAD+ <=> Oxaloacetate + NADH + H+ (R00342, EC 1.1.1.37). Catalysed by malate dehydrogenase: Mdh1 (126835098); malate dehydrogenase: 126836843, 126847191.
Phosphoenolpyruvate => Pyruvate. ATP + Pyruvate <=> ADP + Phosphoenolpyruvate (R00200, EC 2.7.1.40). Catalysed by pyruvate kinase: 126832925, 126845429, 126847665.
Acetyl phosphate => Acetate. Acetyl phosphate + H2O <=> Acetate + Orthophosphate (R00317, EC 3.6.1.7). Catalysed by acylphosphatase: 126846057.
Acetate <=> Acetyl adenylate. ATP + Acetate <=> Diphosphate + Acetyl adenylate (R00316, EC 6.2.1.1). Catalysed by acetyl-CoA synthetase: AcCoAS (126840626).
Acetyl adenylate <=> Acetyl-CoA. Acetyl adenylate + CoA <=> AMP + Acetyl-CoA (R00236, EC 6.2.1.1). Catalysed by acetyl-CoA synthetase: AcCoAS.
Acetyl-CoA => Acetoacetyl-CoA. 2 Acetyl-CoA <=> CoA + Acetoacetyl-CoA (R00238, EC 2.3.1.9). Catalysed by acetyl-CoA C-acetyltransferase: Acat1 (126833347), Acat2 (126846190).
Pyruvate => Oxaloacetate. ATP + Pyruvate + HCO3- <=> ADP + Orthophosphate + Oxaloacetate (R00344, EC 6.4.1.1). Catalysed by pyruvate carboxylase: PCB (126840410).
Acetyl-CoA => Malonyl-CoA. ATP + Acetyl-CoA + HCO3- <=> ADP + Orthophosphate + Malonyl-CoA (R00742, EC 6.4.1.2). Catalysed by acetyl-CoA carboxylase / biotin carboxylase 1: ACC (126836545).
Phosphoenolpyruvate => Pyruvate. Nucleoside triphosphate + Pyruvate <=> NDP + Phosphoenolpyruvate (R02320, EC 2.7.1.40). Catalysed by pyruvate kinase: 126832925, 126845429, 126847665.
Oxaloacetate <=> Phosphoenolpyruvate. GTP + Oxaloacetate <=> GDP + Phosphoenolpyruvate + CO2 (R00431, EC 4.1.1.32). Catalysed by phosphoenolpyruvate carboxykinase (GTP): 126833978.
Oxaloacetate <=> Phosphoenolpyruvate. ITP + Oxaloacetate <=> IDP + Phosphoenolpyruvate + CO2 (R00726, EC 4.1.1.32). Catalysed by phosphoenolpyruvate carboxykinase (GTP): 126833978.
(S)-Malate <=> Fumarate. (S)-Malate <=> Fumarate + H2O (R01082, EC 4.2.1.2). Catalysed by fumarate hydratase, class II: 126846518.
Ethanol <=> Acetaldehyde. Ethanol + NADP+ <=> Acetaldehyde + NADPH + H+ (R00746, EC 1.1.1.2). Catalysed by alcohol dehydrogenase (NADP+): 126833799.
Acetaldehyde <=> Acetate. Acetaldehyde + NAD+ + H2O <=> Acetate + NADH + H+ (R00710, EC 1.2.1.3). Catalysed by aldehyde dehydrogenase (NAD+): 126838004, 126843424, 126843425; aldehyde dehydrogenase family 7 member A1: Aldh7A1 (126839023).
Ethanol <=> Acetaldehyde. Ethanol + NAD+ <=> Acetaldehyde + NADH + H+ (R00754, EC 1.1.1.1). Catalysed by S-(hydroxymethyl)glutathione dehydrogenase / alcohol dehydrogenase: Fdh (126839399).
(R)-S-Lactoylglutathione => (R)-Lactate. (R)-S-Lactoylglutathione + H2O <=> Glutathione + (R)-Lactate (R01736, EC 3.1.2.6). Catalysed by hydroxyacylglutathione hydrolase: tzn (126834608).
(R)-Lactaldehyde <=> Methylglyoxal. (R)-Lactaldehyde + NAD+ <=> Methylglyoxal + NADH + H+ (R02527, EC 1.1.1.79). Catalysed by glyoxylate/hydroxypyruvate reductase: 126847151, 126847186, 126847187, 126847188, 126847189.

Other genes on the map:
126844945: fumarylacetoacetate hydrolase domain-containing protein 2 [K29029; EC 5.3.2.2]

Modules complete in this genome:
Pyruvate oxidation, pyruvate => acetyl-CoA (M00307)
